# Ribosome - Candidatus Mycoplasma mahonii
KEGG pathway mmah03010
Organism: Candidatus Mycoplasma mahonii (Prokaryotes > Bacteria > Mycoplasmatota > Mycoplasma)
Derived from the reference map by orthology, which does not show that the pathway is active here.
Only part of this genome's gene assignments is listed here.
Class: Genetic Information Processing > Translation

[Genes]
rplA (O3I44_01080): large subunit ribosomal protein L1 [K02863]
rplK (O3I44_01075): large subunit ribosomal protein L11 [K02867]
rplN (O3I44_02460): large subunit ribosomal protein L14 [K02874]
rplO (O3I44_02420): large subunit ribosomal protein L15 [K02876]
rplP (O3I44_02475): large subunit ribosomal protein L16 [K02878]
rplQ (O3I44_02730): large subunit ribosomal protein L17 [K02879]
rplR (O3I44_02430): large subunit ribosomal protein L18 [K02881]
rplT (O3I44_00510): large subunit ribosomal protein L20 [K02887]
rplU (O3I44_02885): large subunit ribosomal protein L21 [K02888]
rplV (O3I44_02485): large subunit ribosomal protein L22 [K02890]
rplW (O3I44_02500): large subunit ribosomal protein L23 [K02892]
rplX (O3I44_02455): large subunit ribosomal protein L24 [K02895]
rpmA (O3I44_02880): large subunit ribosomal protein L27 [K02899]
rpmB (O3I44_01440): large subunit ribosomal protein L28 [K02902]
rpmC (O3I44_02470): large subunit ribosomal protein L29 [K02904]
rpmE (O3I44_00185): large subunit ribosomal protein L31 [K02909]
rpmF (O3I44_01550): large subunit ribosomal protein L32 [K02911]
rpmG (O3I44_01050): large subunit ribosomal protein L33 [K02913]
rpmG (O3I44_02305): large subunit ribosomal protein L33 [K02913]
rpmH (O3I44_00165): large subunit ribosomal protein L34 [K02914]
rpmI (O3I44_00505): large subunit ribosomal protein L35 [K02916]
rpmJ (O3I44_02750): large subunit ribosomal protein L36 [K02919]
rplD (O3I44_02505): large subunit ribosomal protein L4 [K02926]
rplE (O3I44_02450): large subunit ribosomal protein L5 [K02931]
rplL (O3I44_01170): large subunit ribosomal protein L7/L12 [K02935]
rplI (O3I44_01370): large subunit ribosomal protein L9 [K02939]
rpsK (O3I44_02740): small subunit ribosomal protein S11 [K02948]
rpsL (O3I44_01095): small subunit ribosomal protein S12 [K02950]
rpsM (O3I44_02745): small subunit ribosomal protein S13 [K02952]
rpsO (O3I44_01540): small subunit ribosomal protein S15 [K02956]
rpsQ (O3I44_02465): small subunit ribosomal protein S17 [K02961]
rpsR (O3I44_01360): small subunit ribosomal protein S18 [K02963]
rpsS (O3I44_02490): small subunit ribosomal protein S19 [K02965]
rpsT (O3I44_02845): 30S ribosomal protein S20 [K02968]
rpsC (O3I44_02480): small subunit ribosomal protein S3 [K02982]
rpsD (O3I44_01300): small subunit ribosomal protein S4 [K02986]
rpsF (O3I44_01350): small subunit ribosomal protein S6 [K02990]
rpsG (O3I44_01100): small subunit ribosomal protein S7 [K02992]
rpsH (O3I44_02440): small subunit ribosomal protein S8 [K02994]
rpsI (O3I44_01845): small subunit ribosomal protein S9 [K02996]
